7,8-dihydroneopterin triphosphate biosynthesis in Idiomarina fontislapidosi

Class: Cofactor biosynthesis. Proteins placed by automatic annotation (unreviewed entries).

Sub-pathway: 7,8-dihydroneopterin triphosphate from GTP
Step 1 of 1: GTP cyclohydrolase I (EC 3.5.4.16). Genes: folE2 (CWE25_06725, A0A432Y280)
  GTP + H2O = 7,8-dihydroneopterin 3'-triphosphate + formate + H(+) [RHEA:17473]
